7,8-dihydroneopterin triphosphate biosynthesis in Rhizopogon vinicolor AM-OR11-026

Class: Cofactor biosynthesis. Proteins placed by automatic annotation (unreviewed entries).

Other members. Genes: K503DRAFT_681916 (A0A1B7NDV3)
